Bacteriochlorophyll biosynthesis in Pseudaestuariivita atlantica

Class: Porphyrin-containing compound metabolism. Proteins placed by automatic annotation (unreviewed entries).

Member: magnesium chelatase (EC 6.6.1.1). Genes: ATO11_11110 (A0A0L1JQ67)
  protoporphyrin IX + Mg(2+) + ATP + H2O = Mg-protoporphyrin IX + ADP + phosphate + 3 H(+) [RHEA:13961]
Member: chlorophyllide a reductase (EC 1.3.7.15). Genes: ATO11_11170 (A0A0L1JPP1)
  3-deacetyl-3-vinylbacteriochlorophyllide a + 2 oxidized [2Fe-2S]-[ferredoxin] + ADP + phosphate = chlorophyllide a + 2 reduced [2Fe-2S]-[ferredoxin] + ATP + H2O + H(+) [RHEA:37051]
  3-deacetyl-3-(1-hydroxyethyl)bacteriochlorophyllide a + 2 oxidized [2Fe-2S]-[ferredoxin] + ADP + phosphate = 3-devinyl-3-(1-hydroxyethyl)chlorophyllide a + 2 reduced [2Fe-2S]-[ferredoxin] + ATP + H2O + H(+) [RHEA:48948]
  bacteriochlorophyllide a + 2 oxidized [2Fe-2S]-[ferredoxin] + ADP + phosphate = 3-acetyl-3-devinylchlorophyllide a + 2 reduced [2Fe-2S]-[ferredoxin] + ATP + H2O + H(+) [RHEA:48944]
Other members. Genes: ATO11_11165 (A0A0L1JQP1)
